Organism: Burkholderia puraquae. Proteins placed by automatic annotation (unreviewed entries).

Sub-pathway: L-seryl-tRNA(Sec) from L-serine and tRNA(Sec)
Step 1 of 1: serine--tRNA ligase (EC 6.1.1.11). Genes: serS (B7G54_14515, A0A1X1PHI2)
  tRNA(Sec) + L-serine + ATP = L-seryl-tRNA(Sec) + AMP + diphosphate + H(+) [RHEA:42580]
  tRNA(Ser) + L-serine + ATP = L-seryl-tRNA(Ser) + AMP + diphosphate + H(+) [RHEA:12292]

Sub-pathway: selenocysteinyl-tRNA(Sec) from L-seryl-tRNA(Sec) (bacterial route)
Step 1 of 1: L-seryl-tRNA(Sec) selenium transferase (EC 2.9.1.1). Genes: selA (B7G54_25175, A0A1X1PBY6)
  L-seryl-tRNA(Sec) + selenophosphate + H(+) = L-selenocysteinyl-tRNA(Sec) + phosphate [RHEA:22728]

Pathway: selenocysteinyl-tRNA(Sec) biosynthesis (aminoacyl-trna biosynthesis) in Burkholderia puraquae.
